Protein homeostasis > ubiquitin-proteasome system > 26S proteasome > 20S core particle > assembly > PAC1-PAC2 assembly chaperone dimer > component PAC1
Cucumis sativus, MapMan bin assignment (MapMan store resource 536)

Identifier: 19.2.5.1.3.1.1
Parent bin: Protein homeostasis > ubiquitin-proteasome system > 26S proteasome > 20S core particle > assembly > PAC1-PAC2 assembly chaperone dimer

Genes assigned to this bin (1):
- csav3_5g018880
